Organism: Arabidopsis thaliana
Source: MapMan bin assignment (PLAZA 5.0)

Molybdopterin sulfurase (1):
- ABA3 (molybdenum cofactor sulfurase (LOS5) (ABA3))

MapMan bin: Coenzyme metabolism > molybdenum cofactor biosynthesis > modification
Identifier: 7.1.4
Parent bin: Coenzyme metabolism > molybdenum cofactor biosynthesis
Child terms with annotated genes: Coenzyme metabolism > molybdenum cofactor biosynthesis > modification > molybdopterin sulfurase (ABA3) (1)
